Proline degradation in Luteolibacter luteus G-1-1-1

Genome GCF_012913485.1 (Verrucomicrobiota); 2 of 2 orthologous groups present.

- AdhE, Succinate-semialdehyde dehydrogenase (COG1012; EC 1.2.1.16): HHL09_RS03315 (WP_169453066.1, 1179 aa), HHL09_RS08730 (WP_205761003.1, 495 aa), HHL09_RS08740 (WP_169454178.1, 285 aa), HHL09_RS10170 (WP_169454536.1, 483 aa), HHL09_RS10800 (WP_169454652.1, 505 aa), HHL09_RS11605 (WP_169454801.1, 428 aa), HHL09_RS21840 (WP_169456768.1, 525 aa)
  (1) succinate semialdehyde + NADP(+) + H2O = succinate + NADPH + 2 H(+). (2) succinate semialdehyde + NAD(+) + H2O = succinate + NADH + 2 H(+)
- PutA, Proline dehydrogenase (COG0506; EC 1.5.5.2): HHL09_RS03315 (WP_169453066.1, 1179 aa)
  L-proline + a quinone = (S)-1-pyrroline-5-carboxylate + a quinol + H(+)
